Folate biosynthesis in unclassified Bacteroides (metagenomic species pangenome msp_0235)
Subsystem of Gut microbiome atlas model msp_0235, a genome-scale metabolic model of unclassified Bacteroides (metagenomic species pangenome msp_0235). It holds 14 reactions.
The model file names no subsystems; reactions are grouped by the subsystem or pathway that their identifiers have in BiGG, VMH, KEGG or MetaCyc, so a group may be only a fragment of its pathway.

1. GTP 7,8-8,9-dihydrolase (rxn00302), EC 3.5.4.16
   H2O + GTP → Formamidopyrimidine nucleoside triphosphate  (cytosol)

2. Formamidopyrimidine nucleoside triphosphate 7,8-8,9-dihydrolase (rxn03419), EC 3.5.4.16
   H2O + Formamidopyrimidine nucleoside triphosphate ⇌ Formate + H+ + 2,5-Diaminopyrimidine nucleoside triphosphate  (cytosol)

3. GTP 7,8-8,9-dihydrolase (rxn03421), EC 3.5.4.16, 6.-.-.-
   2,5-Diaminopyrimidine nucleoside triphosphate ⇌ 2,5-Diamino-6-(5'-triphosphoryl-3',4'-trihydroxy-2'-oxopentyl)- amino-4-oxopyrimidine  (cytosol)

4. 2-Amino-4-hydroxy-6-(erythro-1,2,3-trihydroxypropyl) (rxn03174), EC 3.5.4.16
   2,5-Diamino-6-(5'-triphosphoryl-3',4'-trihydroxy-2'-oxopentyl)- amino-4-oxopyrimidine → H2O + 7,8-Dihydroneopterin 3'-triphosphate  (cytosol)

5. 2-Amino-4-hydroxy-6-(erythro-1,2,3-trihydroxypropyl) (rxn02986), EC 4.2.3.12
   7,8-Dihydroneopterin 3'-triphosphate ⇌ H+ + Triphosphate + 6-Pyruvoyltetrahydropterin  (cytosol)

6. 2-Amino-4-hydroxy-6-(erythro-1,2,3-trihydroxypropyl) (rxn03167), EC 3.1.3.1
   3 H2O + 7,8-Dihydroneopterin 3'-triphosphate → 3 Phosphate + 3 H+ + Dihydroneopterin  (cytosol)

7. 2-Amino-4-hydroxy-6-(D-erythro-1,2,3-trihydroxypropyl)-7,8- (rxn02504), EC 4.1.2.25
   Dihydroneopterin ⇌ Glycolaldehyde + 6-hydroxymethyl dihydropterin  (cytosol)

8. 2-Amino-4-hydroxy-6-hydroxymethyl-7,8-dihydropteridine:4- (rxn02200), EC 2.5.1.15
   ABEE + 6-hydroxymethyl dihydropterin → H2O + Dihydropteroate  (cytosol)

9. 7,8-dihydropteroate:L-glutamate ligase (ADP-forming) (rxn01603), EC 6.3.2.12, 6.3.2.17
   ATP + L-Glutamate + Dihydropteroate → ADP + Phosphate + H+ + Dihydrofolate  (cytosol)

10. ATP:2-amino-4-hydroxy-6-hydroxymethyl-7,8-dihydropteridine (rxn02503), EC 2.7.6.3
   ATP + 6-hydroxymethyl dihydropterin → AMP + 2-Amino-4-hydroxy-6-hydroxymethyl-7-8-dihydropteridinediphosphate  (cytosol)

11. 2-Amino-4-hydroxy-6-hydroxymethyl-7,8-dihydropteridine- (rxn02201), EC 2.5.1.15
   ABEE + 2-Amino-4-hydroxy-6-hydroxymethyl-7-8-dihydropteridinediphosphate → PPi + Dihydropteroate  (cytosol)

12. chorismate:L-glutamine aminotransferase (rxn01257), EC 2.6.1.85
   L-Glutamine + Chorismate → L-Glutamate + ADC  (cytosol)

13. Tetrahydrofolate:L-glutamate gamma-ligase (ADP-forming) (rxn00689), EC 6.3.2.17
   ATP + L-Glutamate + Tetrahydrofolate → ADP + Phosphate + H+ + THF-L-glutamate  (cytosol)

14. 4-amino-4-deoxychorismate pyruvate-lyase (rxn03841), EC 4.1.3.38
   ADC → Pyruvate + H+ + ABEE  (cytosol)